FAD biosynthesis in Fimbriimonas ginsengisoli Gsoil 348

Class: Cofactor biosynthesis. Proteins placed by automatic annotation (unreviewed entries).

Sub-pathway: FAD from FMN
Step 1 of 1: FAD synthase (EC 2.7.7.2); riboflavin kinase (EC 2.7.1.26). Genes: OP10G_1358 (A0A068NMP0)
  FMN + ATP + H(+) = FAD + diphosphate [RHEA:17237]
  riboflavin + ATP = FMN + ADP + H(+) [RHEA:14357]
